Methylamine degradation in Paenibacillus faecis

Class: One-carbon metabolism. Proteins placed by automatic annotation (unreviewed entries).

Other members. Genes: FRY98_14355 (A0A5D0CPP8)
